EMBL GEMs secondary endosymbiont of Heteropsylla cubana: genome-scale metabolic model of secondary endosymbiont of Heteropsylla cubana
Built automatically with CarveMe from the RefSeq genome (Machado et al. 2018, PMID 30192979).

The model has 1209 reactions, 1012 metabolites and 224 genes. Metabolites by compartment: cytosol 507, periplasm 284, extracellular space 221.
The model file names no subsystems; reactions are grouped by the subsystem or pathway that their identifiers have in BiGG, VMH, KEGG or MetaCyc, so a group may be only a fragment of its pathway.

Subsystems (reactions, genes):
- Exchange and demand reactions: 222, 0
- Transport, Outer Membrane Porin: 200, 3
- Glycerophospholipid metabolism: 127, 11
- Transport, Inner Membrane: 126, 14
- Cofactor and Prosthetic Group Biosynthesis: 87, 59
- Cell Envelope Biosynthesis: 85, 23
- Nucleotide Salvage Pathway: 59, 18
- Lipopolysaccharide Biosynthesis / Recycling: 41, 29
- Alternate Carbon Metabolism: 27, 7
- Transport: 26, 9
- Inorganic Ion Transport and Metabolism: 22, 9
- Transport, extracellular: 20, 8
- Tyrosine, Tryptophan, and Phenylalanine Metabolism: 13, 6
- Membrane Lipid Metabolism: 12, 12
- Murein Recycling: 12, 2
- Oxidative Phosphorylation: 11, 6
- Glycolysis / Gluconeogenesis: 11, 12
- Purine and Pyrimidine Biosynthesis: 10, 5
- Pentose phosphate pathway: 10, 9
- Methionine Metabolism: 9, 2
- Folate Metabolism: 7, 2
- Murein Biosynthesis: 7, 1
- Cysteine Metabolism: 6, 5
- Fatty Acid Metabolism: 6, 0
- Reactions with no subsystem: 5, 4
- Glycine and Serine Metabolism: 4, 2
- Alanine and Aspartate Metabolism: 3, 0
- Transport, Outer Membrane: 3, 0
- Nitrogen metabolism: 2, 0
- Pyruvate metabolism: 2, 2
- Threonine and Lysine Metabolism: 2, 0
- Aromatic Compound degradation: 2, 0
- Nucleotides: 2, 1
- Glutamate metabolism: 2, 1
- Methylglyoxal Metabolism: 2, 1
- Biomass and maintenance functions: 2, 2
- Glycine, serine, alanine, and threonine metabolism: 2, 1
- Aminosugars metabolism: 1, 0
- Propanoate metabolism: 1, 0
- Nucleotides and nucleic acids: 1, 0
- Purine metabolism: 1, 0
- IMP Biosynthesis: 1, 0
- Stickland Reaction: 1, 0
- Arginine and proline metabolism: 1, 2
- Phenylalanine, tyrosine and tryptophan biosynthesis: 1, 0
- Iron uptake and metabolism: 1, 2
- Calvin cycle/Pentose phosphate pathway: 1, 0
- Butanoate metabolism: 1, 0
- Polyprenyl Metabolism: 1, 1
- 1 2 Propanediol Catabolism: 1, 0
- Nitrite metabolism: 1, 1
- Anaplerotic Reactions: 1, 1
- Histidine metabolism: 1, 1
- Alternate Carbon source: 1, 0
- Citric Acid Cycle: 1, 0
- Nucleotide interconversion: 1, 0
- Valine, leucine, and isoleucine metabolism: 1, 0

Biomass reaction Biomass reaction: 0.000215957 10-Formyltetrahydrofolate + 0.497466 L-Alanine + 0.000215957 S-Adenosyl-L-methionine + 0.286451 L-Arginine + 0.233442 L-Asparagine + 0.233442 L-Aspartate + 52.4155 ATP + 0.00504062 Calcium + 0.00504062 Chloride + 0.000557809 Coenzyme A + 9.68419e-05 Co2+ + 0.129292 CTP + 0.000686609 Cu2+ + 0.0886878 L-Cysteine + 0.0253397 DATP + 0.0261638 DCTP + 0.0261638 DGTP + 0.0253397 DTTP + 0.000215957 Flavin adenine dinucleotide oxidized + 0.00650293 Fe2+ + 0.00756142 Fe3+ + 0.254849 L-Glutamine + 0.254849 L-Glutamate + 0.59329 Glycine + 0.208303 GTP + 47.0666 H2O + 0.0917461 L-Histidine + 0.281354 L-Isoleucine + 0.189029 Potassium + 0.436303 L-Leucine + 0.332324 L-Lysine + 0.148832 L-Methionine + 0.00840103 Magnesium + 0.000215957 5,10-Methylenetetrahydrofolate + 0.000669178 Mn2+ + 9.68419e-05 Menaquinol 8 + 0.00177318 Nicotinamide adenine dinucleotide + 0.000432883 Nicotinamide adenine dinucleotide phosphate + 0.179414 L-Phenylalanine + 0.214074 L-Proline + 0.000215957 Pyridoxal 5'-phosphate + 0.000215957 Riboflavin + 0.208977 L-Serine + 0.004201 Sulfate + 0.000215957 5,6,7,8-Tetrahydrofolate + 0.000215957 Thiamine diphosphate + 0.245675 L-Threonine + 0.0550478 L-Tryptophan + 0.133541 L-Tyrosine + 0.0968419 Undecaprenyl-diphospho-N-acetylmuramoyl-(N-acetylglucosamine)-L-ala-D-glu-meso-2,6-diaminopimeloyl-D-ala-D-ala + 0.139553 UTP + 0.409798 L-Valine + 0.000330231 Zinc => 52.2462 ADP + 52.2462 H+ + 52.242 Phosphate + 0.749462 Diphosphate